# Ascorbate and aldarate metabolism - Methanothermococcus jasoni
KEGG pathway meax00053
Organism: Methanothermococcus jasoni (Prokaryotes > Archaea > Methanobacteriota > Methanothermococcus)
Projected from a reference pathway through KEGG orthologs, so not all of it need apply to this organism.
Only part of this genome's gene assignments is listed here.
Class: Metabolism > Carbohydrate metabolism

[Reactions]
UDP-glucuronate <=> UDP-D-galacturonate (R01385, EC 5.1.3.6). Catalysed by UDP-glucuronate 4-epimerase: Mjas_07085.
